One subsystem of Gut microbiome atlas model msp_0510, a genome-scale metabolic model of [Clostridium] glycyrrhizinilyticum (metagenomic species pangenome msp_0510): 9 reactions.
The model file names no subsystems; reactions are grouped by the subsystem or pathway that their identifiers have in BiGG, VMH, KEGG or MetaCyc, so a group may be only a fragment of its pathway.

reaction | equation | compartment | EC | gene rule | PMID
rxn03644 | D-arabino-6-Phospho-hex-3-ulose <-> D-fructose-6-phosphate | cytosol | 5.-.-.- | - | -
ATP:D-fructose-6-phosphate 1-phosphotransferase | ATP + D-fructose-6-phosphate -> ADP + D-fructose-1,6-bisphosphate | cytosol | 2.7.1.11 | - | -
D-Fructose-1,6-bisphosphate 1-phosphohydrolase | H2O + D-fructose-1,6-bisphosphate -> Phosphate + H+ + D-fructose-6-phosphate | cytosol | 3.1.3.11 | - | -
D-Fructose-1,6-bisphosphate D-glyceraldehyde-3-phosphate-lyase | D-fructose-1,6-bisphosphate <-> Glycerone-phosphate + Glyceraldehyde3-phosphate | cytosol | 4.1.2.13 | - | -
Hydrogen:(acceptor) oxidoreductase | Coenzyme F420 + H2 -> Reduced coenzyme F420 | cytosol | 1.12.98.1 | - | -
rxn07849 | H2O + Formylmethanofuran <-> Formate + Methanofuran | cytosol | 1.2.99.5 | - | -
Formate:NADP+ oxidoreductase | NADP + Formate -> NADPH + CO2 | cytosol | 1.2.1.43 | - | -
rxn11858 | H2O + Acetyl-CoA + 2-Oxoadipate -> CoA + H+ + (R)-(homo)2citrate | cytosol | 4.1.3.- | - | -
rxn11859 | H2O + Acetyl-CoA + 2-Oxopimelate -> CoA + H+ + (R)-(homo)3citrate | cytosol | 4.1.3.- | - | -

Subsystem: Methane metabolism